Pyruvate fermentation to lactate in Hoskinsella hominis

Class: Fermentation. Proteins placed by automatic annotation (unreviewed entries).

Sub-pathway: (S)-lactate from pyruvate
Step 1 of 1: L-lactate dehydrogenase (EC 1.1.1.27). Genes: ldh (H9Q80_10705, A0A7G9GIX8), ldh (H9Q80_11960, A0A7G9GJK1), ldh (H9Q80_09410, A0A7G9GTJ4)
  (S)-lactate + NAD(+) = pyruvate + NADH + H(+) [RHEA:23444]
